A KEGG organism pathway
Organism: Rosistilla carotiformis (Prokaryotes > Bacteria > Planctomycetota > Rosistilla)
Genes are placed on KEGG's reference pathway by orthology. The organism may not use every step.
Only part of this genome's gene assignments is listed here.

[Genes]
- xpsE_3 (Poly24_25290): Type II secretion system protein E [K02454; EC 7.4.2.8]
- xcpT_24 (Poly24_39510): general secretion pathway protein G [K02456]
- Poly24_30990: preprotein translocase subunit SecA [K03070; EC 7.4.2.8]
- Poly24_36590: preprotein translocase subunit SecA [K03070; EC 7.4.2.8]
- Poly24_38830: preprotein translocase subunit SecA [K03070; EC 7.4.2.8]
- Poly24_39920: preprotein translocase subunit SecA [K03070; EC 7.4.2.8]
- Poly24_47500: preprotein translocase subunit SecA [K03070; EC 7.4.2.8]
- Poly24_48920: preprotein translocase subunit SecA [K03070; EC 7.4.2.8]
- secY (Poly24_46860): preprotein translocase subunit SecY [K03076]
- ffh (Poly24_08350): Signal recognition particle protein [K03106; EC 3.6.5.4]
- ftsY (Poly24_53590): fused signal recognition particle receptor [K03110]
- tatAd (Poly24_11210): Sec-independent protein translocase protein TatAd [K03116]
- tatC2 (Poly24_52290): sec-independent protein translocase protein TatC [K03118]
- Poly24_18860: preprotein translocase subunit YajC [K03210]
- clpB_1 (Poly24_14170): type VI secretion system protein VasG [K11907]
- Poly24_18290: Outer membrane efflux protein [K12340]
- Poly24_19780: Outer membrane efflux protein [K12340]
- Poly24_38880: Outer membrane efflux protein [K12340]

This pathway is Bacterial secretion system - Rosistilla carotiformis.
KEGG pathway rcf03070
Class: Environmental Information Processing > Membrane transport
